AGORA2 Capnocytophaga sp oral taxon 329 str F0087: Glutathione metabolism
Organism: Capnocytophaga sp oral taxon 329 str F0087
4 reactions and 3 genes.

1. (5-Glutamyl)-peptide:amino-acid 5-glutamyltransferase (5GLUP5T1), EC 2.3.2.2
   L-3-Cyanoalanine + L-glutamate + H+ <-> gamma-Glutamyl-beta-cyanoalanine + H2O  (cytosol)
   Genes: HMPREF9074_RS04750

2. (5-Glutamyl)-peptide:amino-acid 5-glutamyltransferase (5GLUP5T2), EC 2.3.2.2
   L-3-Cyanoalanine + L-glutamate + 2 H+ -> gamma-Glutamyl-3-aminopropiononitrile + CO2 + H2O  (cytosol)
   Genes: HMPREF9074_RS04750

3. Alanyl Aminopeptidase (Cys-Gly) (AMPTASECG), EC 3.4.11.1, 3.4.11.2, 3.4.11.23, 3.4.13.-, 3.4.13.18
   L-cysteinylglycine + H2O -> L-cysteine + Glycine  (cytosol)
   Genes: HMPREF9074_RS08015 or HMPREF9074_RS03755

4. Gamma-glutamyltransferase (GGTA), EC 2.3.2.2
   L-cysteinylglycine + L-glutamate -> Reduced glutathione + H2O  (cytosol)
   Genes: HMPREF9074_RS04750